Coenzyme metabolism > phylloquinone biosynthesis > 2-phytyl-1,4-naphthoquinone methyltransferase (MenG)
Aegilops tauschii, MapMan bin assignment (PLAZA 5.0)

Identifier: 7.14.8
Parent bin: Coenzyme metabolism > phylloquinone biosynthesis

Genes assigned to this bin (1):
- AET2Gv20813700
